Glycerol degradation via glycerol kinase pathway in Solidesulfovibrio aerotolerans

Class: Polyol metabolism. Proteins placed by automatic annotation (unreviewed entries).

Sub-pathway: sn-glycerol 3-phosphate from glycerol
Step 1 of 1: glycerol kinase (EC 2.7.1.30). Genes: glpK (GTA51_10365, A0A7C9IMD2)
  glycerol + ATP = sn-glycerol 3-phosphate + ADP + H(+) [RHEA:21644]
